Galactose metabolism in Nocardia stercoris

Class: Carbohydrate metabolism. Proteins placed by automatic annotation (unreviewed entries).

Member: UDP-glucose--hexose-1-phosphate uridylyltransferase (EC 2.7.7.12). Genes: galT (EBN03_06940, A0A3M2LBI3)
  alpha-D-galactose 1-phosphate + UDP-alpha-D-glucose = alpha-D-glucose 1-phosphate + UDP-alpha-D-galactose [RHEA:13989]
Member: UDP-glucose 4-epimerase (EC 5.1.3.2). Genes: galE (EBN03_23445, A0A3M2KXA0)
  UDP-alpha-D-glucose = UDP-alpha-D-galactose [RHEA:22168]
